Organism: Pyrodictium delaneyi. Proteins placed by automatic annotation (unreviewed entries).

Sub-pathway: L-histidine from 5-phospho-alpha-D-ribose 1-diphosphate
Step 1 of 9: ATP phosphoribosyltransferase (EC 2.4.2.17). Genes: hisG (Pdsh_06445, A0A0P0N3V4)
  1-(5-phospho-beta-D-ribosyl)-ATP + diphosphate = 5-phospho-alpha-D-ribose 1-diphosphate + ATP [RHEA:18473]
Step 2 of 9: phosphoribosyl-ATP diphosphatase (EC 3.6.1.31). Genes: Pdsh_06495 (A0A211YNM3)
  1-(5-phospho-beta-D-ribosyl)-ATP + H2O = 1-(5-phospho-beta-D-ribosyl)-5'-AMP + diphosphate + H(+) [RHEA:22828]
Step 3 of 9: phosphoribosyl-AMP cyclohydrolase (EC 3.5.4.19). Genes: Pdsh_06485 (A0A211YP12)
  1-(5-phospho-beta-D-ribosyl)-5'-AMP + H2O = 1-(5-phospho-beta-D-ribosyl)-5-[(5-phospho-beta-D-ribosylamino)methylideneamino]imidazole-4-carboxamide [RHEA:20049]
Step 5 of 9: imidazole glycerol-phosphate synthase (EC 4.3.2.10). Genes: hisF (Pdsh_06505, A0A0N7JD76)
  5-[(5-phospho-1-deoxy-D-ribulos-1-ylimino)methylamino]-1-(5-phospho-beta-D-ribosyl)imidazole-4-carboxamide + L-glutamine = D-erythro-1-(imidazol-4-yl)glycerol 3-phosphate + 5-amino-1-(5-phospho-beta-D-ribosyl)imidazole-4-carboxamide + L-glutamate + H(+) [RHEA:24793]
Step 5 of 9: imidazole glycerol-phosphate synthase (EC 4.3.2.10); glutaminase (EC 3.5.1.2). Genes: Pdsh_06490 (A0A211YNX0)
  5-[(5-phospho-1-deoxy-D-ribulos-1-ylimino)methylamino]-1-(5-phospho-beta-D-ribosyl)imidazole-4-carboxamide + L-glutamine = D-erythro-1-(imidazol-4-yl)glycerol 3-phosphate + 5-amino-1-(5-phospho-beta-D-ribosyl)imidazole-4-carboxamide + L-glutamate + H(+) [RHEA:24793]
  L-glutamine + H2O = L-glutamate + NH4(+) [RHEA:15889]
Step 6 of 9: imidazoleglycerol-phosphate dehydratase (EC 4.2.1.19). Genes: hisB (Pdsh_06460, A0A0P0N3C1)
  D-erythro-1-(imidazol-4-yl)glycerol 3-phosphate = 3-(imidazol-4-yl)-2-oxopropyl phosphate + H2O [RHEA:11040]
Step 7 of 9: histidinol-phosphate transaminase (EC 2.6.1.9). Genes: hisC (Pdsh_04695, A0A0P0N5I9)
  L-histidinol phosphate + 2-oxoglutarate = 3-(imidazol-4-yl)-2-oxopropyl phosphate + L-glutamate [RHEA:23744]
Step 9 of 9: histidinol dehydrogenase (EC 1.1.1.23). Genes: Pdsh_06500 (A0A0P0N4U6)
  L-histidinol + 2 NAD(+) + H2O = L-histidine + 2 NADH + 3 H(+) [RHEA:20641]

Pathway: L-histidine biosynthesis (amino-acid biosynthesis) in Pyrodictium delaneyi.
